RNA processing > organelle machinery > RNA modification > C-to-U RNA editing > PPR-type RNA editing factor activities > RNA editing factor (CRR21)
Eragrostis curvula, MapMan bin assignment (PLAZA 5.0)

Identifier: 16.11.3.3.4.44
Parent bin: RNA processing > organelle machinery > RNA modification > C-to-U RNA editing > PPR-type RNA editing factor activities

Genes assigned to this bin (2):
- EJB05_16370
- EJB05_51918
